A KEGG organism pathway
Organism: Thermus antranikianii (Prokaryotes > Bacteria > Deinococcota > Thermus)
The steps and any description are KEGG's general ones. This genome's genes are matched to them by orthology.

Reactions:
  Digalactosylceramide => Galactosylceramide. Digalactosylceramide + H2O <=> Galactosylceramide + D-Galactose (R04019, EC 3.2.1.22). Catalysed by alpha-galactosidase: KNN15_01115.
  alpha-D-Galactosyl-(1->4)-beta-D-galactosyl-(1->4)-beta-D-glucosyl-(1<->1)-ceramide => Lactosylceramide. alpha-D-Galactosyl-(1->4)-beta-D-galactosyl-(1->4)-beta-D-glucosyl-(1<->1)-ceramide + H2O <=> D-Galactose + Lactosylceramide (R03618, EC 3.2.1.22). Catalysed by alpha-galactosidase: KNN15_01115.

This pathway is Sphingolipid metabolism - Thermus antranikianii.
KEGG pathway tant00600
Class: Metabolism > Lipid metabolism
